Organism: Lolium perenne
Source: MapMan bin assignment (PLAZA 5.0)

Genes assigned to this bin (9):
V3.Lp_chr2_0G18456, V3.Lp_chr3_0G12202, V3.Lp_chr3_0G9302, V3.Lp_chr5_0G12692, V3.Lp_chr6_0G12550, V3.Lp_chr6_0G3142, V3.Lp_chr7_0.1G4234, V3.Lp_chr7_0.1G4816, V3.Lp_chr7_0.1G4866

MapMan bin: Multi-process regulation > Programmed Cell Death (PCD) system > vacuole-mediated cell death > cysteine proteinase (VPE)
Identifier: 27.2.4.1
Parent bin: Multi-process regulation > Programmed Cell Death (PCD) system > vacuole-mediated cell death
